One subsystem of L1_c (haecon-GEM), a genome-scale metabolic model of Haemonchus contortus: 4 reactions and 8 genes.

1. ATP:3-phospho-D-glycerate 1-phosphotransferase, EC 2.7.2.3
   1,3-bisphospho-D-glycerate + ADP <=> 3-phospho-D-glycerate + ATP  (cytosol)
   Genes: V3C99_018840 or V3C99_018966 or V3C99_018967

2. D-glyceraldehyde-3-phosphate:NAD+ oxidoreductase (phosphorylating), EC 1.2.1.12
   1,3-bisphospho-D-glycerate + H+ + NADH <=> D-glyceraldehyde 3-phosphate + NAD+ + Pi  (cytosol)
   Genes: V3C99_010571

3. MAR20069
   2-(alpha-hydroxyethyl)thiamine-diphosphate + lipoamide <=> S-acetyldihydrolipoamide + thiamin-PP  (mitochondria)
   Genes: V3C99_008217 and V3C99_013633 and V3C99_015236

4. acetyl-CoA:enzyme N6-(dihydrolipoyl)lysine S-acetyltransferase, EC 2.3.1.12
   CoA + S-acetyldihydrolipoamide => acetyl-CoA + dihydrolipoamide  (mitochondria)
   Genes: V3C99_009783 and V3C99_015236

Genes: V3C99_018840, V3C99_018966, V3C99_018967, V3C99_010571, V3C99_009783, V3C99_015236, V3C99_008217, V3C99_013633

Subsystem: Glycolysis / Gluconeogenesis